A KEGG organism pathway
Organism: Bordetella sp. H567 (Prokaryotes > Bacteria > Betaproteobacteria > Bordetella)
The steps and any description are KEGG's general ones. This genome's genes are matched to them by orthology.

## Reactions
* Methylphosphonate => alpha-D-Ribose 1-methylphosphonate 5-triphosphate. ATP + Methylphosphonate <=> alpha-D-Ribose 1-methylphosphonate 5-triphosphate + Adenine (R10185, EC 2.7.8.37). Catalysed by alpha-D-ribose 1-methylphosphonate 5-triphosphate synthase subunit PhnL: AKI39_04470; alpha-D-ribose 1-methylphosphonate 5-triphosphate synthase subunit PhnI: AKI39_04455; alpha-D-ribose 1-methylphosphonate 5-triphosphate synthase subunit PhnH: AKI39_04450; alpha-D-ribose 1-methylphosphonate 5-triphosphate synthase subunit PhnG: AKI39_04445.
* alpha-D-Ribose 1-methylphosphonate 5-triphosphate => alpha-D-Ribose 1-methylphosphonate 5-phosphate. alpha-D-Ribose 1-methylphosphonate 5-triphosphate + H2O <=> alpha-D-Ribose 1-methylphosphonate 5-phosphate + Diphosphate (R10186, EC 3.6.1.63). Catalysed by alpha-D-ribose 1-methylphosphonate 5-triphosphate diphosphatase: AKI39_04435, AKI39_04475.
* alpha-D-Ribose 1-methylphosphonate 5-phosphate => Methane + alpha-D-Ribose 1,2-cyclic phosphate 5-phosphate. alpha-D-Ribose 1-methylphosphonate 5-phosphate + S-Adenosyl-L-methionine + Reduced acceptor <=> alpha-D-Ribose 1,2-cyclic phosphate 5-phosphate + Methane + L-Methionine + 5'-Deoxyadenosine + Acceptor (R10204, EC 4.7.1.1). Catalysed by alpha-D-ribose 1-methylphosphonate 5-phosphate C-P lyase: AKI39_04460.
* 2-Aminoethylphosphonate => Phosphonoacetaldehyde. 2-Aminoethylphosphonate + Pyruvate <=> Phosphonoacetaldehyde + L-Alanine (R04152, EC 2.6.1.37). Catalysed by 2-aminoethylphosphonate-pyruvate transaminase: AKI39_05815.

Name of this pathway: Phosphonate and phosphinate metabolism - Bordetella sp. H567
KEGG pathway boh00440
Class: Metabolism > Metabolism of other amino acids

Natural products containing carbon-phosphorous bonds, so-called C-P compounds, are derivatives of phosphonate and phosphinate with substitution of alkyl group for hydrogen of phosphorus-hydrogen bonds. C-P compounds have been found in many organisms, but only protists and bacteria, mostly Actinobacteria, have biosynthetic capacity. A common reaction in the biosynthetic pathway is C-P bond forming reaction from phosphoenolpyruvate (PEP) to phosphonopyruvate (PnPy) catalyzed by PEP phosphomutase. 2-Aminoethylphosphonate (AEP) is the most abundant C-P compound in the natural world. AEP derivatives include phosphonoprotein, phosphonoglycan, and phosphonolipid. Other known C-P compounds are bioactive substances used in medicine (antibiotics) and agriculture (herbicide) such as fosfomycin, FR-33289, rhizocticin, and bialaphos.
